Organism: Helianthus annuus
Source: MapMan bin assignment (PLAZA 5.0)

Genes assigned to this bin (1):
- HanXRQChr16g0503331

MapMan bin: Cell cycle organisation > organelle division > plastid division > FtsZ ring placement > assembly regulator (PARC6)
Identifier: 13.6.1.2.6
Parent bin: Cell cycle organisation > organelle division > plastid division > FtsZ ring placement
